# Folate biosynthesis - Micromonospora ureilytica DB10_83
KEGG pathway mue00790
Organism: Micromonospora ureilytica DB10_83 (Prokaryotes > Bacteria > Actinomycetota > Micromonosporales)
Genes are placed on KEGG's reference pathway by orthology. The organism may not use every step.
Only part of this genome's gene assignments is listed here.
Class: Metabolism > Metabolism of cofactors and vitamins

[Reactions]
6-(Hydroxymethyl)-7,8-dihydropterin => Dihydropteroate. 6-(Hydroxymethyl)-7,8-dihydropterin + 4-Aminobenzoate <=> Dihydropteroate + H2O (R03066, EC 2.5.1.15). Catalysed by dihydropteroate synthase: folP (ACSTAZ_32845).
6-Hydroxymethyl-7,8-dihydropterin diphosphate => Dihydropteroate. 6-Hydroxymethyl-7,8-dihydropterin diphosphate + 4-Aminobenzoate <=> Diphosphate + Dihydropteroate (R03067, EC 2.5.1.15). Catalysed by dihydropteroate synthase: folP.
7-Carboxy-7-carbaguanine => 7-Cyano-7-carbaguanine. 2 ATP + Ammonia + 7-Carboxy-7-carbaguanine <=> 2 AMP + 2 Diphosphate + 7-Cyano-7-carbaguanine (R09978, EC 6.3.4.20). Catalysed by 7-cyano-7-deazaguanine synthase: queC (ACSTAZ_12740).
